Resveratrol biosynthesis

Organism: Fragaria vesca
Source: Plant Reactome R-FVE-1119630; GO: stilbene biosynthetic process (GO:0009811)

Inferred computationally, by protein orthology, from the curated rice pathway; names of forms and residue numbers follow that pathway's proteins.

Part of: Secondary metabolism

Steps:

Reaction 1: 4-coumaroyl-CoA+coumaroyl-CoA+malonyl-CoA->bis-noryangonin+coenzyme A+CO2
4-coumaroyl-CoA + coumaroyl-CoA + Mal-CoA => bis-noryangonin + CO2 + CoA-SH
Location: cytosol
Catalysed by: Homologues of chalcone synthase (LOC_OS07G11440.1), acyltransferase activity, transferring groups other than amino-acyl groups (EC 2.3.1)
Where:
  Mal-CoA = malonyl-CoA(5-)
  CoA-SH = coenzyme A(4-)
  Homologues of chalcone synthase (LOC_OS07G11440.1) = any of mrna26825.1-v1.0-hybrid, mrna10966.1-v1.0-hybrid, mrna26826.1-v1.0-hybrid, mrna10965.1-v1.0-hybrid

Genes (4): mrna10965.1-v1.0-hybrid, mrna10966.1-v1.0-hybrid, mrna26825.1-v1.0-hybrid, mrna26826.1-v1.0-hybrid